Purine metabolism - Oncorhynchus clarkii lewisi (westslope cutthroat trout)
KEGG pathway ocla00230
Organism: Oncorhynchus clarkii lewisi (westslope cutthroat trout) (Eukaryotes > Animals > Fishes > other Teleostei)
Projected from a reference pathway through KEGG orthologs, so not all of it need apply to this organism.
Class: Metabolism > Nucleotide metabolism

De novo purine biosynthesis, PRPP + glutamine => IMP (module M00048, complete in this genome)
1) 5-Phospho-alpha-D-ribose 1-diphosphate + L-Glutamine => 5-Phosphoribosylamine. 5-Phosphoribosylamine + Diphosphate + L-Glutamate <=> L-Glutamine + 5-Phospho-alpha-D-ribose 1-diphosphate + H2O (R01072, EC 2.4.2.14). Catalysed by amidophosphoribosyltransferase: ppat (139406710), 139409372.
2) 5-Phosphoribosylamine => 5'-Phosphoribosylglycinamide. ATP + 5-Phosphoribosylamine + Glycine <=> ADP + Orthophosphate + 5'-Phosphoribosylglycinamide (R04144, EC 6.3.4.13). Catalysed by phosphoribosylamine--glycine ligase / phosphoribosylglycinamide formyltransferase / phosphoribosylformylglycinamidine cyclo-ligase: gart (139413126).
3) 5'-Phosphoribosylglycinamide => 5'-Phosphoribosyl-N-formylglycinamide. 10-Formyltetrahydrofolate + 5'-Phosphoribosylglycinamide <=> Tetrahydrofolate + 5'-Phosphoribosyl-N-formylglycinamide (R04325, EC 2.1.2.2). Catalysed by phosphoribosylamine--glycine ligase / phosphoribosylglycinamide formyltransferase / phosphoribosylformylglycinamidine cyclo-ligase: gart.
4) 5'-Phosphoribosyl-N-formylglycinamide => 2-(Formamido)-N1-(5'-phosphoribosyl)acetamidine. ATP + 5'-Phosphoribosyl-N-formylglycinamide + L-Glutamine + H2O <=> ADP + Orthophosphate + 2-(Formamido)-N1-(5'-phosphoribosyl)acetamidine + L-Glutamate (R04463, EC 6.3.5.3). Catalysed by phosphoribosylformylglycinamidine synthase: pfas (139409309).
5) 2-(Formamido)-N1-(5'-phosphoribosyl)acetamidine => Aminoimidazole ribotide. ATP + 2-(Formamido)-N1-(5'-phosphoribosyl)acetamidine <=> ADP + Orthophosphate + Aminoimidazole ribotide (R04208, EC 6.3.3.1). Catalysed by phosphoribosylamine--glycine ligase / phosphoribosylglycinamide formyltransferase / phosphoribosylformylglycinamidine cyclo-ligase: gart.
6) Aminoimidazole ribotide => 5-Carboxyamino-1-(5-phospho-D-ribosyl)imidazole. Reaction R07404. No gene is listed for this step.
7) 5-Carboxyamino-1-(5-phospho-D-ribosyl)imidazole <=> 1-(5-Phospho-D-ribosyl)-5-amino-4-imidazolecarboxylate. Reaction R07405. No gene is listed for this step.
  Alternative to steps 6-7: Aminoimidazole ribotide <=> 1-(5-Phospho-D-ribosyl)-5-amino-4-imidazolecarboxylate. 1-(5-Phospho-D-ribosyl)-5-amino-4-imidazolecarboxylate <=> Aminoimidazole ribotide + CO2 (R04209, EC 4.1.1.21). Catalysed by phosphoribosylaminoimidazole carboxylase / phosphoribosylaminoimidazole-succinocarboxamide synthase: paics (139406709), 139409373.
8) 1-(5-Phospho-D-ribosyl)-5-amino-4-imidazolecarboxylate <=> 1-(5'-Phosphoribosyl)-5-amino-4-(N-succinocarboxamide)-imidazole. ATP + 1-(5-Phospho-D-ribosyl)-5-amino-4-imidazolecarboxylate + L-Aspartate <=> ADP + Orthophosphate + 1-(5'-Phosphoribosyl)-5-amino-4-(N-succinocarboxamide)-imidazole (R04591, EC 6.3.2.6). Catalysed by phosphoribosylaminoimidazole carboxylase / phosphoribosylaminoimidazole-succinocarboxamide synthase: paics, 139409373.
9) 1-(5'-Phosphoribosyl)-5-amino-4-(N-succinocarboxamide)-imidazole <=> 1-(5'-Phosphoribosyl)-5-amino-4-imidazolecarboxamide. 1-(5'-Phosphoribosyl)-5-amino-4-(N-succinocarboxamide)-imidazole <=> Fumarate + 1-(5'-Phosphoribosyl)-5-amino-4-imidazolecarboxamide (R04559, EC 4.3.2.2). Catalysed by adenylosuccinate lyase: 139364563, 139421050.
10) 1-(5'-Phosphoribosyl)-5-amino-4-imidazolecarboxamide => 1-(5'-Phosphoribosyl)-5-formamido-4-imidazolecarboxamide. 10-Formyltetrahydrofolate + 1-(5'-Phosphoribosyl)-5-amino-4-imidazolecarboxamide <=> Tetrahydrofolate + 1-(5'-Phosphoribosyl)-5-formamido-4-imidazolecarboxamide (R04560, EC 2.1.2.3). Catalysed by phosphoribosylaminoimidazolecarboxamide formyltransferase / IMP cyclohydrolase: 139373716, 139414054, 139414061.
11) 1-(5'-Phosphoribosyl)-5-formamido-4-imidazolecarboxamide <=> IMP. IMP + H2O <=> 1-(5'-Phosphoribosyl)-5-formamido-4-imidazolecarboxamide (R01127, EC 3.5.4.10). Catalysed by phosphoribosylaminoimidazolecarboxamide formyltransferase / IMP cyclohydrolase: 139373716, 139414054, 139414061.

Adenine ribonucleotide degradation, AMP => Urate (module M00958, complete in this genome)
1) AMP => IMP. AMP + H2O <=> IMP + Ammonia (R00181, EC 3.5.4.6). Catalysed by AMP deaminase: 139367785, 139368669, 139371100, 139374804, 139384410, 139407877, 139411431, 139413510, 139416572, 139417410.
2) IMP => Inosine. IMP + H2O <=> Inosine + Orthophosphate (R01126, EC 3.1.3.5). Catalysed by 5'-nucleotidase: nt5m (139368029), 139370299, 139374501, 139381518, 139383840, 139388668, 139389528, 139398297, 139398607, 139407366, 139407367, 139408705, nt5c2a (139411122), 139415435, 139424524; 5'-nucleotidase: 139374331, 139407024, 139415032.
3) From the substrate of step 1: AMP => Adenosine. AMP + H2O <=> Adenosine + Orthophosphate (R00183, EC 3.1.3.5). Catalysed by 5'-nucleotidase: nt5m, 139370299, 139374501, 139381518, 139383840, 139388668, 139389528, 139398297, 139398607, 139407366, 139407367, 139408705, nt5c2a, 139415435, 139424524; 5'-nucleotidase: 139374331, 139407024, 139415032.
4) Adenosine => Inosine. Adenosine + H2O <=> Inosine + Ammonia (R01560, EC 3.5.4.4). Catalysed by adenosine deaminase: 139368467, 139416780; purine-nucleoside/S-methyl-5'-thioadenosine phosphorylase / adenosine deaminase: lacc1 (139380114), 139402396; adenosine deaminase CECR1: 139374339, ada2b (139378564), 139392933.
5) Inosine <=> Hypoxanthine. Inosine + Orthophosphate <=> Hypoxanthine + alpha-D-Ribose 1-phosphate (R01863, EC 2.4.2.1). Catalysed by purine-nucleoside phosphorylase: pnp4b (139364599), 139370937, 139378868, 139381987, 139384866, 139387487, pnp6 (139415967), 139415971; purine-nucleoside/S-methyl-5'-thioadenosine phosphorylase / adenosine deaminase: lacc1, 139402396.
6) Hypoxanthine => Xanthine. Hypoxanthine + NAD+ + H2O <=> Xanthine + NADH + H+ (R01768, EC 1.17.1.4). Catalysed by xanthine dehydrogenase/oxidase: xdh (139375442). Alternatively: Hypoxanthine + Oxygen + H2O <=> Xanthine + Hydrogen peroxide (R01769, EC 1.17.3.2). Catalysed by xanthine dehydrogenase/oxidase: xdh.
7) Xanthine => Urate. Xanthine + NAD+ + H2O <=> Urate + NADH + H+ (R02103, EC 1.17.1.4). Catalysed by xanthine dehydrogenase/oxidase: xdh. Alternatively: Xanthine + H2O + Oxygen <=> Urate + Hydrogen peroxide (R02107, EC 1.17.3.2). Catalysed by xanthine dehydrogenase/oxidase: xdh.

Purine degradation, xanthine => urea (module M00546, complete in this genome)
1) Xanthine => Urate. Reaction R02103 (xdh), as in step 7 of module M00958. Alternatively: Reaction R02107 (xdh), as in step 7 of module M00958.
2) Urate => 5-Hydroxyisourate. Urate + Oxygen + H2O <=> 5-Hydroxyisourate + Hydrogen peroxide (R02106, EC 1.7.3.3). Catalysed by urate oxidase: uox (139406912).
3) 5-Hydroxyisourate => 5-Hydroxy-2-oxo-4-ureido-2,5-dihydro-1H-imidazole-5-carboxylate. 5-Hydroxyisourate + H2O <=> 5-Hydroxy-2-oxo-4-ureido-2,5-dihydro-1H-imidazole-5-carboxylate (R06601, EC 3.5.2.17). Catalysed by 5-hydroxyisourate hydrolase: 139384666, urahb (139407581).
4) 5-Hydroxy-2-oxo-4-ureido-2,5-dihydro-1H-imidazole-5-carboxylate => (S)-Allantoin. 5-Hydroxy-2-oxo-4-ureido-2,5-dihydro-1H-imidazole-5-carboxylate <=> (S)-Allantoin + CO2 (R06604, EC 4.1.1.97). Catalysed by 2-oxo-4-hydroxy-4-carboxy-5-ureidoimidazoline decarboxylase: urad (139420634).
5) (S)-Allantoin <=> Allantoate. (S)-Allantoin + H2O <=> Allantoate (R02425, EC 3.5.2.5). Catalysed by allantoinase: 139410288.
6) Allantoate <=> Urea. Allantoate + H2O <=> (S)-Ureidoglycolate + Urea (R02422, EC 3.5.3.4). Catalysed by allantoicase: allc (139415310).

Adenine ribonucleotide biosynthesis, IMP => ADP,ATP (module M00049, complete in this genome)
1) IMP => N6-(1,2-Dicarboxyethyl)-AMP. GTP + IMP + L-Aspartate <=> GDP + Orthophosphate + N6-(1,2-Dicarboxyethyl)-AMP (R01135, EC 6.3.4.4). Catalysed by adenylosuccinate synthase: 139375264, adss2 (139376830), 139381346, 139383377, 139388688, 139407183, 139415182, 139418528.
2) N6-(1,2-Dicarboxyethyl)-AMP => AMP. N6-(1,2-Dicarboxyethyl)-AMP <=> Fumarate + AMP (R01083, EC 4.3.2.2). Catalysed by adenylosuccinate lyase: 139364563, 139421050.
3) AMP <=> ADP. ATP + AMP <=> 2 ADP (R00127, EC 2.7.4.3). Catalysed by adenylate kinase: 139372601, ak7b (139375020), 139376509, ak5 (139377209), 139387771, 139392313, 139406798, 139408646, ak4 (139409473), ak8 (139411250), 139415500; adenylate kinase: ak6 (139389376); adenylate/nucleoside-diphosphate kinase: ak9 (139407832). Alternatively: Nucleoside triphosphate + AMP <=> NDP + ADP (R00333, EC 2.7.4.10). Catalysed by nucleoside-triphosphate--adenylate kinase: 139408914, ak3 (139422727).
4) ADP <=> ATP. ATP + NDP <=> ADP + Nucleoside triphosphate (R00331, EC 2.7.4.6). Catalysed by nucleoside-diphosphate kinase: 139364614, 139367933, 139369897, nme2a (139375614), 139402745, nme6 (139407902), nme7 (139414729), nme4 (139420920), nme3 (139420922), 139421116; adenylate/nucleoside-diphosphate kinase: ak9.

Guanine ribonucleotide biosynthesis, IMP => GDP,GTP (module M00050, complete in this genome)
1) IMP => Xanthosine 5'-phosphate. IMP + NAD+ + H2O <=> Xanthosine 5'-phosphate + NADH + H+ (R01130, EC 1.1.1.205). Catalysed by IMP dehydrogenase: 139368721, 139372688, 139378431, impdh1b (139393316), 139406346, impdh2 (139416351).
2) Xanthosine 5'-phosphate => GMP. ATP + Xanthosine 5'-phosphate + Ammonia <=> AMP + Diphosphate + GMP (R01230, EC 6.3.5.2). Catalysed by GMP synthase (glutamine-hydrolysing): 139382522, 139385818. Alternatively: ATP + Xanthosine 5'-phosphate + L-Glutamine + H2O <=> AMP + Diphosphate + GMP + L-Glutamate (R01231, EC 6.3.5.2). Catalysed by GMP synthase (glutamine-hydrolysing): 139382522, 139385818.
3) GMP <=> GDP. ATP + GMP <=> ADP + GDP (R00332, EC 2.7.4.8). Catalysed by guanylate kinase: guk1a (139376192), 139387470.
4) GDP <=> GTP. ATP + GDP <=> ADP + GTP (R00330, EC 2.7.4.6). Catalysed by nucleoside-diphosphate kinase: 139364614, 139367933, 139369897, nme2a, 139402745, nme6, nme7, nme4, nme3, 139421116; adenylate/nucleoside-diphosphate kinase: ak9.

Guanine ribonucleotide degradation, GMP => Urate (module M00959, complete in this genome)
1) GMP => Guanosine. GMP + H2O <=> Guanosine + Orthophosphate (R01227, EC 3.1.3.5). Catalysed by 5'-nucleotidase: nt5m, 139370299, 139374501, 139381518, 139383840, 139388668, 139389528, 139398297, 139398607, 139407366, 139407367, 139408705, nt5c2a, 139415435, 139424524; 5'-nucleotidase: 139374331, 139407024, 139415032.
2) Guanosine <=> Guanine. Guanosine + Orthophosphate <=> Guanine + alpha-D-Ribose 1-phosphate (R02147, EC 2.4.2.1). Catalysed by purine-nucleoside phosphorylase: pnp4b, 139370937, 139378868, 139381987, 139384866, 139387487, pnp6, 139415971; purine-nucleoside/S-methyl-5'-thioadenosine phosphorylase / adenosine deaminase: lacc1, 139402396.
3) Guanine => Xanthine. Guanine + H2O <=> Xanthine + Ammonia (R01676, EC 3.5.4.3). Catalysed by guanine deaminase: 139389278, 139410724.
4) Xanthine => Urate. Reaction R02103 (xdh), as in step 7 of module M00958. Alternatively: Reaction R02107 (xdh), as in step 7 of module M00958.

Deoxyribonucleotide biosynthesis, ADP/GDP/CDP/UDP => dATP/dGTP/dCTP/dUTP (module M00053, complete in this genome)
1) ADP => dADP. dADP + Thioredoxin disulfide + H2O <=> Thioredoxin + ADP (R02017, EC 1.17.4.1). Catalysed by ribonucleoside-diphosphate reductase subunit M1: 139418336, 139423029; ribonucleoside-diphosphate reductase subunit M2: rrm2b (139392281), rrm2 (139406998), 139415010.
2) dADP <=> dATP. ATP + dADP <=> ADP + dATP (R01137, EC 2.7.4.6). Catalysed by nucleoside-diphosphate kinase: 139364614, 139367933, 139369897, nme2a, 139402745, nme6, nme7, nme4, nme3, 139421116; adenylate/nucleoside-diphosphate kinase: ak9.
3) New starting compound: GDP => dGDP. dGDP + Thioredoxin disulfide + H2O <=> GDP + Thioredoxin (R02019, EC 1.17.4.1). Catalysed by ribonucleoside-diphosphate reductase subunit M1: 139418336, 139423029; ribonucleoside-diphosphate reductase subunit M2: rrm2b, rrm2, 139415010.
4) dGDP <=> dGTP. ATP + dGDP <=> ADP + dGTP (R01857, EC 2.7.4.6). Catalysed by nucleoside-diphosphate kinase: 139364614, 139367933, 139369897, nme2a, 139402745, nme6, nme7, nme4, nme3, 139421116; adenylate/nucleoside-diphosphate kinase: ak9.
5) New starting compound: CDP => dCDP. dCDP + Thioredoxin disulfide + H2O <=> Thioredoxin + CDP (R02024, EC 1.17.4.1). Catalysed by ribonucleoside-diphosphate reductase subunit M1: 139418336, 139423029; ribonucleoside-diphosphate reductase subunit M2: rrm2b, rrm2, 139415010.
6) dCDP => dCTP. ATP + dCDP <=> ADP + dCTP (R02326, EC 2.7.4.6). Catalysed by nucleoside-diphosphate kinase: 139364614, 139367933, 139369897, nme2a, 139402745, nme6, nme7, nme4, nme3, 139421116; adenylate/nucleoside-diphosphate kinase: ak9.
7) New starting compound: UDP => dUDP. dUDP + Thioredoxin disulfide + H2O <=> Thioredoxin + UDP (R02018, EC 1.17.4.1). Catalysed by ribonucleoside-diphosphate reductase subunit M1: 139418336, 139423029; ribonucleoside-diphosphate reductase subunit M2: rrm2b, rrm2, 139415010.
8) dUDP => dUTP. ATP + dUDP <=> ADP + dUTP (R02331, EC 2.7.4.6). Catalysed by nucleoside-diphosphate kinase: 139364614, 139367933, 139369897, nme2a, 139402745, nme6, nme7, nme4, nme3, 139421116; adenylate/nucleoside-diphosphate kinase: ak9.

Further reactions
  D-Ribose 5-phosphate => 5-Phospho-alpha-D-ribose 1-diphosphate. ATP + D-Ribose 5-phosphate <=> AMP + 5-Phospho-alpha-D-ribose 1-diphosphate (R01049, EC 2.7.6.1). Catalysed by ribose-phosphate pyrophosphokinase: 139366516, 139373177, 139390705, 139412999, 139418342, 139423026.
  1-(5'-Phosphoribosyl)-5-amino-4-imidazolecarboxamide <=> 5-Amino-4-imidazolecarboxyamide. 1-(5'-Phosphoribosyl)-5-amino-4-imidazolecarboxamide + Diphosphate <=> 5-Amino-4-imidazolecarboxyamide + 5-Phospho-alpha-D-ribose 1-diphosphate (R04378, EC 2.4.2.7). Catalysed by adenine phosphoribosyltransferase: 139385110.
  Hypoxanthine => IMP. IMP + Diphosphate <=> Hypoxanthine + 5-Phospho-alpha-D-ribose 1-diphosphate (R01132, EC 2.4.2.8). Catalysed by hypoxanthine phosphoribosyltransferase: 139373106, hprt1 (139390986), 139416105.
  Adenine <=> Deoxyadenosine. Deoxyadenosine + Orthophosphate <=> Adenine + 2-Deoxy-D-ribose 1-phosphate (R02557, EC 2.4.2.1). Catalysed by purine-nucleoside phosphorylase: pnp4b, 139370937, 139378868, 139381987, 139384866, 139387487, pnp6, 139415971.
  Deoxyadenosine => dAMP. ATP + Deoxyadenosine <=> ADP + dAMP (R02089, EC 2.7.1.76). Catalysed by deoxycitidine/deoxyadenosine/deoxyguanosine kinase: dck (139409876), 139419411.
  dAMP <=> dADP. ATP + dAMP <=> ADP + dADP (R01547, EC 2.7.4.3). Catalysed by adenylate kinase: 139372601, ak7b, 139376509, ak5, 139387771, 139392313, 139406798, 139408646, ak4, ak8, 139415500; adenylate kinase: ak6; adenylate/nucleoside-diphosphate kinase: ak9.
  dAMP <=> Deoxyadenosine. dAMP + H2O <=> Deoxyadenosine + Orthophosphate (R02088, EC 3.1.3.5, 3.1.3.89). Catalysed by 5'-nucleotidase: nt5m, 139370299, 139374501, 139381518, 139383840, 139388668, 139389528, 139398297, 139398607, 139407366, 139407367, 139408705, nt5c2a, 139415435, 139424524; 5'-deoxynucleotidase: hddc2 (139407135); 5'-nucleotidase: 139374331, 139407024, 139415032.
  Deoxyadenosine => Deoxyinosine. Deoxyadenosine + H2O <=> Deoxyinosine + Ammonia (R02556, EC 3.5.4.4). Catalysed by adenosine deaminase: 139368467, 139416780; adenosine deaminase CECR1: 139374339, ada2b, 139392933.
  Deoxyinosine <=> Hypoxanthine. Deoxyinosine + Orthophosphate <=> Hypoxanthine + 2-Deoxy-D-ribose 1-phosphate (R02748, EC 2.4.2.1). Catalysed by purine-nucleoside phosphorylase: pnp4b, 139370937, 139378868, 139381987, 139384866, 139387487, pnp6, 139415971.
  Adenine => 8-Hydroxyadenine. Adenine + NAD+ + H2O <=> 8-Hydroxyadenine + NADH + H+ (R12987, EC 1.17.1.4). Catalysed by xanthine dehydrogenase/oxidase: xdh.
  8-Hydroxyadenine => 2,8-Dihydroxyadenine. 8-Hydroxyadenine + NAD+ + H2O <=> 2,8-Dihydroxyadenine + NADH + H+ (R12988, EC 1.17.1.4). Catalysed by xanthine dehydrogenase/oxidase: xdh.
  8-Hydroxyadenine => 2,8-Dihydroxyadenine. 8-Hydroxyadenine + H2O + Oxygen <=> 2,8-Dihydroxyadenine + Hydrogen peroxide (R12990, EC 1.17.3.2). Catalysed by xanthine dehydrogenase/oxidase: xdh.
  Adenine => 8-Hydroxyadenine. Adenine + H2O + Oxygen <=> 8-Hydroxyadenine + Hydrogen peroxide (R12989, EC 1.17.3.2). Catalysed by xanthine dehydrogenase/oxidase: xdh.
  AMP <=> Adenine. AMP + Diphosphate <=> Adenine + 5-Phospho-alpha-D-ribose 1-diphosphate (R00190, EC 2.4.2.7). Catalysed by adenine phosphoribosyltransferase: 139385110.
  Adenosine <=> AMP. ATP + Adenosine <=> ADP + AMP (R00185, EC 2.7.1.20). Catalysed by adenosine kinase: 139381546, 139409156.
  Adenosine <=> Adenine. Adenosine + Orthophosphate <=> Adenine + alpha-D-Ribose 1-phosphate (R01561, EC 2.4.2.1). Catalysed by purine-nucleoside phosphorylase: pnp4b, 139370937, 139378868, 139381987, 139384866, 139387487, pnp6, 139415971; purine-nucleoside/S-methyl-5'-thioadenosine phosphorylase / adenosine deaminase: lacc1, 139402396.
  Xanthine => Xanthosine 5'-phosphate. Xanthosine 5'-phosphate + Diphosphate <=> Xanthine + 5-Phospho-alpha-D-ribose 1-diphosphate (R02142, EC 2.4.2.8). Catalysed by hypoxanthine phosphoribosyltransferase: 139373106, hprt1, 139416105.
  Xanthosine 5'-phosphate => Xanthosine. Xanthosine 5'-phosphate + H2O <=> Xanthosine + Orthophosphate (R02719, EC 3.1.3.5). Catalysed by 5'-nucleotidase: nt5m, 139370299, 139374501, 139381518, 139383840, 139388668, 139389528, 139398297, 139398607, 139407366, 139407367, 139408705, nt5c2a, 139415435, 139424524; 5'-nucleotidase: 139374331, 139407024, 139415032.
  Xanthosine <=> Xanthine. Xanthosine + Orthophosphate <=> Xanthine + alpha-D-Ribose 1-phosphate (R02297, EC 2.4.2.1). Catalysed by purine-nucleoside phosphorylase: pnp4b, 139370937, 139378868, 139381987, 139384866, 139387487, pnp6, 139415971.
  ADP => AMP. ADP + H2O <=> AMP + Orthophosphate (R00122, EC 3.6.1.5). Catalysed by apyrase: 139370895, 139380320, 139381671, 139405836, entpd8 (139413687), 139413965.
  P1,P4-Bis(5'-adenosyl)tetraphosphate => ATP. P1,P4-Bis(5'-adenosyl)tetraphosphate + H2O <=> ATP + AMP (R00184, EC 3.6.1.17). Catalysed by bis(5'-nucleosidyl)-tetraphosphatase: nudt2 (139414429).
  ATP => ADP. ATP + H2O <=> ADP + Orthophosphate (R00086, EC 3.6.1.15, 3.6.1.5, 3.6.1.-). Catalysed by adenosinetriphosphatase: 139388605, 139389881, 139408656; apyrase: 139370895, 139380320, 139381671, 139405836, entpd8, 139413965; nucleoside-triphosphatase: ntpcr (139367398).
  ATP => AMP. ATP + H2O <=> AMP + Diphosphate (R00087, EC 3.6.1.9). Catalysed by ectonucleotide pyrophosphatase/phosphodiesterase family member 1/3: 139373475, 139406972, enpp1 (139414987).
  ATP => 3',5'-Cyclic AMP. ATP <=> 3',5'-Cyclic AMP + Diphosphate (R00089, EC 4.6.1.1). Catalysed by adenylate cyclase 1: 139376145, 139387182, adcy1a (139410244); adenylate cyclase 2: 139372698, 139392184; adenylate cyclase 3: 139367234, 139394954, 139407811; adenylate cyclase 5: 139380844, adcy5 (139400846); adenylate cyclase 6: 139368390, 139368758, 139416306, 139416845; adenylate cyclase 7: 139385231, 139411600; adenylate cyclase 8: 139383427, adcy8 (139386623); adenylate cyclase 9: 139397412, 139402039, 139423495, 139423496, adcy9a (139424426); adenylate cyclase 10: 139412994.
  3',5'-Cyclic AMP => AMP. 3',5'-Cyclic AMP + H2O <=> AMP (R00191, EC 3.1.4.17, 3.1.4.53). Catalysed by cAMP-specific phosphodiesterase 4: 139369535, 139375295, 139375854, 139375943, 139386512, 139387501, 139387925, 139389876, 139406795, 139408362, 139409066, 139409470, 139410736, 139421269, 139423561; cGMP-inhibited 3',5'-cyclic phosphodiesterase B: 139385237, 139411566; dual 3',5'-cyclic-AMP and -GMP phosphodiesterase 11: pde11al (139405680), 139406036; calcium/calmodulin-dependent 3',5'-cyclic nucleotide phosphodiesterase: 139371437, 139376482, pde1a (139380789), 139401755, 139413875, pde1ca (139420397); cGMP-dependent 3',5'-cyclic phosphodiesterase: pde2a (139382376), 139386189, 139418360, 139421975; high affinity cAMP-specific 3',5'-cyclic phosphodiesterase 7: 139366983, 139376055, 139387581, 139420245; high affinity cAMP-specific and IBMX-insensitive 3',5'-cyclic phosphodiesterase 8: 139384455, 139387948, 139408530, 139411760; cAMP and cAMP-inhibited cGMP 3',5'-cyclic phosphodiesterase 10: 139367897, 139377183; cGMP-inhibited 3',5'-cyclic phosphodiesterase A: 139376063, 139379347, 139392916.
  GMP => IMP. IMP + Ammonia + NADP+ <=> GMP + NADPH + H+ (R01134, EC 1.7.1.7). Catalysed by GMP reductase: 139373697, 139378914, 139386841, 139404977, 139405649, 139416012.
  Guanine => GMP. GMP + Diphosphate <=> Guanine + 5-Phospho-alpha-D-ribose 1-diphosphate (R01229, EC 2.4.2.8). Catalysed by hypoxanthine phosphoribosyltransferase: 139373106, hprt1, 139416105.
  GDP => GMP. GDP + H2O <=> GMP + Orthophosphate (R00328, EC 3.6.1.5, 3.6.1.6). Catalysed by apyrase: 139370895, 139380320, 139381671, 139405836, entpd8, 139413965; ectonucleoside triphosphate diphosphohydrolase 5/6: 139374267, 139381202, entpd5a (139383500), 139407302, 139415347; soluble calcium-activated nucleotidase 1: cant1a (139365165), 139370193, 139424352; ectonucleoside triphosphate diphosphohydrolase 4: 139390052, 139410887.
  dGTP => dGMP. dGTP + H2O <=> dGMP + Diphosphate (R01855, EC 3.6.1.-). Catalysed by XTP/dITP diphosphohydrolase: itpa (139406661).
  dGMP <=> Deoxyguanosine. dGMP + H2O <=> Deoxyguanosine + Orthophosphate (R01968, EC 3.1.3.5, 3.1.3.89). Catalysed by 5'-nucleotidase: nt5m, 139370299, 139374501, 139381518, 139383840, 139388668, 139389528, 139398297, 139398607, 139407366, 139407367, 139408705, nt5c2a, 139415435, 139424524; 5'-deoxynucleotidase: hddc2; 5'-nucleotidase: 139374331, 139407024, 139415032.
  Deoxyguanosine <=> dGMP. ATP + Deoxyguanosine <=> ADP + dGMP (R01967, EC 2.7.1.113). Catalysed by deoxycitidine/deoxyadenosine/deoxyguanosine kinase: dck, 139419411; deoxyguanosine kinase: dguok (139389774).
  dGMP <=> dGDP. ATP + dGMP <=> ADP + dGDP (R02090, EC 2.7.4.8). Catalysed by guanylate kinase: guk1a, 139387470.
  N6-Succino-2-amino-2'-deoxyadenylate => dZMP. N6-Succino-2-amino-2'-deoxyadenylate <=> dZMP + Fumarate (R12851, EC 4.3.2.2). Catalysed by adenylosuccinate lyase: 139364563, 139421050.
  dZMP => dZDP. dZMP + ATP <=> dZDP + ADP (R12852, EC 2.7.4.8). Catalysed by guanylate kinase: guk1a, 139387470.
  dZDP => dZTP. dZDP + ATP <=> dZTP + ADP (R12853, EC 2.7.4.6). Catalysed by nucleoside-diphosphate kinase: 139364614, 139367933, 139369897, nme2a, 139402745, nme6, nme7, nme4, nme3, 139421116.
  Deoxyguanosine <=> Guanine. Deoxyguanosine + Orthophosphate <=> Guanine + 2-Deoxy-D-ribose 1-phosphate (R01969, EC 2.4.2.1). Catalysed by purine-nucleoside phosphorylase: pnp4b, 139370937, 139378868, 139381987, 139384866, 139387487, pnp6, 139415971.
  GTP => GDP. GTP + H2O <=> GDP + Orthophosphate (R00335, EC 3.6.1.5). Catalysed by apyrase: 139370895, 139380320, 139381671, 139405836, entpd8, 139413965.
  GTP => GMP. GTP + H2O <=> GMP + Diphosphate (R00426, EC 3.6.1.9). Catalysed by ectonucleotide pyrophosphatase/phosphodiesterase family member 1/3: 139373475, 139406972, enpp1.
  Guanosine 3'-diphosphate 5'-triphosphate <=> Guanosine 3',5'-bis(diphosphate). Guanosine 3'-diphosphate 5'-triphosphate + H2O <=> Guanosine 3',5'-bis(diphosphate) + Orthophosphate (R03409, EC 3.6.1.11). Catalysed by exopolyphosphatase: 139373492, 139379035, 139392127, 139404839, 139404854.
  Guanosine 3',5'-bis(diphosphate) <=> GDP. Guanosine 3',5'-bis(diphosphate) + H2O <=> GDP + Diphosphate (R00336, EC 3.1.7.2). Catalysed by guanosine-3',5'-bis(diphosphate) 3'-pyrophosphohydrolase: 139384704, 139384862, 139397195, 139397802, 139398487, 139411669.
  GTP => 3',5'-Cyclic GMP. GTP <=> 3',5'-Cyclic GMP + Diphosphate (R00434, EC 4.6.1.1, 4.6.1.2). Catalysed by guanylate cyclase, other: 139365787, 139376991, 139385358; adenylate cyclase 1: 139376145, 139387182, adcy1a; adenylate cyclase 2: 139372698, 139392184; adenylate cyclase 3: 139367234, 139394954, 139407811; adenylate cyclase 5: 139380844, adcy5; adenylate cyclase 6: 139368390, 139368758, 139416306, 139416845; adenylate cyclase 7: 139385231, 139411600; adenylate cyclase 8: 139383427, adcy8; adenylate cyclase 9: 139397412, 139402039, 139423495, 139423496, adcy9a; adenylate cyclase 10: 139412994; guanylate cyclase soluble subunit alpha: 139374929, 139382750, gucy1a2 (139385814), gucy1a1 (139419650); guanylate cyclase soluble subunit beta: gucy1b2 (139373061), 139374930, 139383064, gucy1b1 (139418779); heat-stable enterotoxin receptor: 139375634, 139381739, 139421324, 139423964; guanylate cyclase 2D/E: 139423043; guanylate cyclase 2F: 139382836, 139385993, 139388537, gc2 (139415890); atrial natriuretic peptide receptor 1: 139373500, 139380389, 139391881, 139392293; atrial natriuretic peptide receptor 2: 139388550, 139407997, 139408612, 139417010; guanylate cyclase 2G: gucy2g (139367289).
  3',5'-Cyclic GMP => GMP. 3',5'-Cyclic GMP + H2O <=> GMP (R01234, EC 3.1.4.17, 3.1.4.35). Catalysed by rod cGMP-specific 3',5'-cyclic phosphodiesterase subunit alpha: pde6a (139390951); cGMP-inhibited 3',5'-cyclic phosphodiesterase B: 139385237, 139411566; dual 3',5'-cyclic-AMP and -GMP phosphodiesterase 11: pde11al, 139406036; calcium/calmodulin-dependent 3',5'-cyclic nucleotide phosphodiesterase: 139371437, 139376482, pde1a, 139401755, 139413875, pde1ca; rod cGMP-specific 3',5'-cyclic phosphodiesterase subunit beta: 139408805, 139422851; cone cGMP-specific 3',5'-cyclic phosphodiesterase subunit alpha': 139367992, pde6c (139376551); retinal rod rhodopsin-sensitive cGMP 3',5'-cyclic phosphodiesterase subunit delta: 139407704, pde6d (139409534); retinal rod rhodopsin-sensitive cGMP 3',5'-cyclic phosphodiesterase subunit gamma: 139369572, 139375719, pde6gb (139381421); retinal cone rhodopsin-sensitive cGMP 3',5'-cyclic phosphodiesterase subunit gamma: 139421359, 139423972; high affinity cGMP-specific 3',5'-cyclic phosphodiesterase 9: 139380493, 139382450, pde9ac (139385896), 139400983, 139406182, pde9ab (139419455); cGMP-specific 3',5'-cyclic phosphodiesterase: 139374087, 139379086, 139416191, 139419744; cGMP-dependent 3',5'-cyclic phosphodiesterase: pde2a, 139386189, 139418360, 139421975; cAMP and cAMP-inhibited cGMP 3',5'-cyclic phosphodiesterase 10: 139367897, 139377183; cGMP-inhibited 3',5'-cyclic phosphodiesterase A: 139376063, 139379347, 139392916.
  GTP => P1,P4-Bis(5'-guanosyl) tetraphosphate. P1,P4-Bis(5'-guanosyl) tetraphosphate + H2O <=> GTP + GMP (R01232, EC 3.6.1.17). Catalysed by bis(5'-nucleosidyl)-tetraphosphatase: nudt2.
  P1,P3-Bis(5'-adenosyl) triphosphate => ADP. P1,P3-Bis(5'-adenosyl) triphosphate + H2O <=> ADP + AMP (R00187, EC 3.6.1.29). Catalysed by bis(5'-adenosyl)-triphosphatase: fhit (139371201); ectonucleotide pyrophosphatase/phosphodiesterase family member 4: enpp4 (139375135).
  ITP => IDP. ITP + H2O <=> IDP + Orthophosphate (R00719, EC 3.6.1.5). Catalysed by apyrase: 139370895, 139380320, 139381671, 139405836, entpd8, 139413965.
  IDP <=> ITP. ATP + IDP <=> ADP + ITP (R00722, EC 2.7.4.6). Catalysed by nucleoside-diphosphate kinase: 139364614, 139367933, 139369897, nme2a, 139402745, nme6, nme7, nme4, nme3, 139421116; adenylate/nucleoside-diphosphate kinase: ak9.
  ITP => IMP. ITP + H2O <=> IMP + Diphosphate (R00720, EC 3.6.1.66). Catalysed by XTP/dITP diphosphohydrolase: itpa.
  IDP => IMP. IDP + H2O <=> IMP + Orthophosphate (R00961, EC 3.6.1.5, 3.6.1.6, 3.6.1.64). Catalysed by apyrase: 139370895, 139380320, 139381671, 139405836, entpd8, 139413965; ectonucleoside triphosphate diphosphohydrolase 5/6: 139374267, 139381202, entpd5a, 139407302, 139415347; soluble calcium-activated nucleotidase 1: cant1a, 139370193, 139424352; ectonucleoside triphosphate diphosphohydrolase 4: 139390052, 139410887; U8 snoRNA-decapping enzyme: 139380515.
  ADP-ribose => D-Ribose 5-phosphate. ADP-ribose + H2O <=> AMP + D-Ribose 5-phosphate (R01054, EC 3.6.1.13, 3.6.1.53). Catalysed by manganese-dependent ADP-ribose/CDP-alcohol diphosphatase: adprm (139375623); ADP-ribose diphosphatase / 8-oxo-dGDP phosphatase / ADP-D-ribose pyrophosphorylase: nudt5 (139378632), 139392597; ADP-ribose diphosphatase: nudt9 (139420989).
  alpha-D-Ribose 1-phosphate <=> D-Ribose 5-phosphate (R01057, EC 5.4.2.2, 5.4.2.7). Catalysed by phosphoglucomutase: 139386504, 139406803, pgm1 (139409479); phosphoglucomutase / phosphopentomutase: pgm2 (139394580).
  P1,P4-Bis(5'-xanthosyl) tetraphosphate => XTP. P1,P4-Bis(5'-xanthosyl) tetraphosphate + H2O <=> XTP + Xanthosine 5'-phosphate (R02805, EC 3.6.1.17). Catalysed by bis(5'-nucleosidyl)-tetraphosphatase: nudt2.
  XTP => Xanthosine 5'-phosphate. XTP + H2O <=> Xanthosine 5'-phosphate + Diphosphate (R02720, EC 3.6.1.66). Catalysed by XTP/dITP diphosphohydrolase: itpa.
  dIDP <=> dITP. ATP + dIDP <=> ADP + dITP (R03530, EC 2.7.4.6). Catalysed by nucleoside-diphosphate kinase: 139364614, 139367933, 139369897, nme2a, 139402745, nme6, nme7, nme4, nme3, 139421116; adenylate/nucleoside-diphosphate kinase: ak9.
  dITP => 2'-Deoxyinosine 5'-phosphate. dITP + H2O <=> 2'-Deoxyinosine 5'-phosphate + Diphosphate (R03531, EC 3.6.1.66). Catalysed by XTP/dITP diphosphohydrolase: itpa.
  dIDP => 2'-Deoxyinosine 5'-phosphate. dIDP + H2O <=> 2'-Deoxyinosine 5'-phosphate + Orthophosphate (R10235, EC 3.6.1.64). Catalysed by U8 snoRNA-decapping enzyme: 139380515.
  Sulfate => Adenylyl sulfate. ATP + Sulfate <=> Diphosphate + Adenylyl sulfate (R00529, EC 2.7.7.4). Catalysed by 3'-phosphoadenosine 5'-phosphosulfate synthase: papss2b (139367972), 139411668, 139419064, papss1 (139419104).
  Adenylyl sulfate => 3'-Phosphoadenylyl sulfate. ATP + Adenylyl sulfate <=> ADP + 3'-Phosphoadenylyl sulfate (R00509, EC 2.7.1.25). Catalysed by 3'-phosphoadenosine 5'-phosphosulfate synthase: papss2b, 139411668, 139419064, papss1.

Compounds on the reference map, across all species
ATP; ADP; CO2; Ammonia; AMP; GDP; Glycine; DNA; GTP; RNA; Glyoxylate; 3'-Phosphoadenylyl sulfate; Adenosine 3',5'-bisphosphate; Sulfate; L-Glutamine; ITP; Urea; IDP; D-Ribose 5-phosphate; 5-Phospho-alpha-D-ribose 1-diphosphate; IMP; dATP; GMP; Adenine; Carbamoyl phosphate; dADP; Oxalate; Adenosine; Adenylyl sulfate; Guanine; Hypoxanthine; dGTP; HCO3-; Inosine; ADP-ribose; Deoxyguanosine; dAMP; dGDP; dGMP; Urate; Xanthine; Guanosine; Allantoate; Deoxyadenosine; 3',5'-Cyclic AMP; (S)-Ureidoglycolate; alpha-D-Ribose 1-phosphate; Xanthosine 5'-phosphate; XTP; Oxalureate; 3',5'-Cyclic GMP; Guanosine 3',5'-bis(diphosphate); P1,P4-Bis(5'-adenosyl)tetraphosphate; P1,P4-Bis(5'-guanosyl) tetraphosphate; dIDP; dITP; 3'-AMP; Oxamate; Xanthosine; (S)-Ureidoglycine; (R)(-)-Allantoin; (S)-Allantoin; 2',3'-Cyclic AMP; N-Formiminoglycine; 5-Phosphoribosylamine; Aminoimidazole ribotide; Adenosine tetraphosphate; Inosine 5'-tetraphosphate; N6-(1,2-Dicarboxyethyl)-AMP; 5'-Phosphoribosylglycinamide; 5-Amino-4-imidazolecarboxyamide; 5'-Phosphoribosyl-N-formylglycinamide; P1,P4-Bis(5'-xanthosyl) tetraphosphate; Guanosine 3'-diphosphate 5'-triphosphate; 2-(Formamido)-N1-(5'-phosphoribosyl)acetamidine; 1-(5'-Phosphoribosyl)-5-amino-4-imidazolecarboxamide; 1-(5'-Phosphoribosyl)-5-formamido-4-imidazolecarboxamide; 1-(5-Phospho-D-ribosyl)-5-amino-4-imidazolecarboxylate; 1-(5'-Phosphoribosyl)-5-amino-4-(N-succinocarboxamide)-imidazole; 5-Aminoimidazole; Deoxyinosine; Urate-3-ribonucleoside; 5-Ureido-4-imidazole carboxylate; 5-Amino-4-imidazole carboxylate; Acetyl adenylate; Guanosine 3'-phosphate; 2',3'-Cyclic GMP; Imidazolone; 2'-Deoxyinosine 5'-phosphate; P1,P3-Bis(5'-adenosyl) triphosphate; 5'-Benzoylphosphoadenosine; 5'-Butyrylphosphoinosine; 5-Hydroxyisourate; 5-Hydroxy-2-oxo-4-ureido-2,5-dihydro-1H-imidazole-5-carboxylate; 5-Carboxyamino-1-(5-phospho-D-ribosyl)imidazole; N6-Succino-2-amino-2'-deoxyadenylate; dZMP; dZDP; dZTP; 8-Hydroxyadenine; 2,8-Dihydroxyadenine

Modules complete in this genome
  De novo purine biosynthesis, PRPP + glutamine => IMP (M00048)
  Adenine ribonucleotide biosynthesis, IMP => ADP,ATP (M00049)
  Guanine ribonucleotide biosynthesis, IMP => GDP,GTP (M00050)
  Deoxyribonucleotide biosynthesis, ADP/GDP/CDP/UDP => dATP/dGTP/dCTP/dUTP (M00053)
  PRPP biosynthesis, ribose-5P => PRPP (M00005)
  Purine degradation, xanthine => urea (M00546)
  Guanine ribonucleotide degradation, GMP => Urate (M00959)
  Adenine ribonucleotide degradation, AMP => Urate (M00958)

Related pathways
  Pentose phosphate pathway; Arginine biosynthesis; Alanine, aspartate and glutamate metabolism; Glycine, serine and threonine metabolism; Histidine metabolism; Glyoxylate and dicarboxylate metabolism; Thiamine metabolism; Riboflavin metabolism; Folate biosynthesis
